Pathway: Virion - Adenovirus - Chelonoidis abingdonii (Abingdon island giant tortoise)
KEGG pathway cabi03267
Organism: Chelonoidis abingdonii (Abingdon island giant tortoise) (Eukaryotes > Animals > Reptiles > Testudines)
Genes are placed on KEGG's reference pathway by orthology. The organism may not use every step.
Class: Genetic Information Processing > Information processing in viruses

[Genes]
- CD80 (116839112): T-lymphocyte activation antigen CD80 [K05412]
- CXADR (116815472): coxsackievirus and adenovirus receptor [K06788]
